Protein sumoylation in Capsella rubella

Class: Protein modification. Proteins placed by automatic annotation (unreviewed entries).

Other members. Genes: CARUB_v10014377mg (R0G6Y0), CARUB_v10025862mg (R0G8L6), CARUB_v10022825mg (R0HBD0), CARUB_v10019152mg (R0HKN6)
